L-phenylalanine biosynthesis in Duganella vulcania

Class: Amino-acid biosynthesis. Proteins placed by automatic annotation (unreviewed entries).

Sub-pathway: phenylpyruvate from prephenate
Step 1 of 1: prephenate dehydratase (EC 4.2.1.51); chorismate mutase (EC 5.4.99.5). Genes: pheA (GTP81_23820, A0A845HMM0)
  prephenate + H(+) = 3-phenylpyruvate + CO2 + H2O [RHEA:21648]
  chorismate = prephenate [RHEA:13897]
